tetrahydrofolate biosynthesis I

Organism: Triticum urartu
Source: WheataCyc enzyme list, placed on PMN pathways by enzyme name (computationally predicted pathway/genome database)

Steps:
1. (7,8-dihydropterin-6-yl)methyl diphosphate + 4-aminobenzoate => 7,8-dihydropteroate + diphosphate (EC 2.5.1.15; H2PTEROATESYNTH-RXN)
   enzyme: dihydropteroate synthase, encoded by TuG1812G0200001749.01
2. L-glutamate + 7,8-dihydropteroate + ATP => H+ + 7,8-dihydrofolate monoglutamate + phosphate + ADP (EC 6.3.2.12; DIHYDROFOLATESYNTH-RXN)
   enzyme: dihydrofolate synthetase, encoded by TuG1812G0500000318.01
3. a 7,8-dihydrofolate + NADPH + H+ => a tetrahydrofolate + NADP+ (EC 1.5.1.3; DIHYDROFOLATEREDUCT-RXN)
   enzyme: dihydrofolate reductase, encoded by TuG1812G0200005635.01, TuG1812G0200000986.01, TuG1812G0200003603.01, TuG1812G0200003605.01

Genes (6): TuG1812G0200001749.01, TuG1812G0500000318.01, TuG1812G0200005635.01, TuG1812G0200000986.01, TuG1812G0200003603.01, TuG1812G0200003605.01

Identifier: PWY-6614
Synonyms: folic acid biosynthesis I; folate biosynthesis I; THF biosynthesis I
Pathway class: Folate Biosynthesis
Linked pathways: 5,6,7,8-tetrahydrofolate -> folate polyglutamylation; (7,8-dihydropterin-6-yl)methyl diphosphate -> 6-hydroxymethyl-dihydropterin diphosphate biosynthesis I; 4-aminobenzoate -> 4-aminobenzoate biosynthesis; a tetrahydrofolate -> folate polyglutamylation
Evidence in the reference record: experimental

Summary (from the reference record of this pathway):
General Background Tetrahydrofolate (vitamin B9) and its derivatives, commonly termed folates, are essential cofactors that facilitate the transfer of one-carbon units from donor molecules into important biosynthetic pathways leading to methionine, purine, and pyrimidine biosynthesis. Folates also mediate the interconversion of serine and glycine, play a role in histidine catabolism [PMID 11001804], and in plants are also involved in photorespiration, amino acid metabolism and chloroplastic protein biosynthesis [PMID 11960743] [PMID 12644692]. Folates are abundant in green leaves, and folic acid was initially isolated from a large amount (four tons) of spinach leaves. The name folate is derived from the Latin folium (leaf) [PMID 3067148]. Folates are modified by the addition of glutamate moieties conjugated one to another via a series of γ-glutamyl links to form an oligo-γ-glutamyl tail. The polyglutamylated forms are usually preferred by the enzymes that use folates since the turnover rate of those compounds is markedly increased [PMID 9190084]. In addition, in eukaryotic cells the glutamylated forms of folate facilitate the retention of the vitamin within the cell and its subcellular compartments [PMID 1916088]. The product of this pathway, tetrahydropteroyl mono-L-glutamate (tetrahydropteroylmonoglutamate, H4PteGlu1, THF), is merely the parent structure of this large family of coenzymes. Members of the family differ in the oxidation state of the pteridine ring, the character of the one-carbon substituent at the N5 and N10 positions (see folate transformations I), and the number of conjugated glutamate residues (see folate polyglutamylation). About This Pathway This pathway for the de novo biosynthesis of folates is found in bacteria, fungi, and plants. Folates are tripartite molecules and are made up of a pterin, 4-aminobenzoate and L-glutamate moieties. The first two are synthesized from GTP and chorismate, respectively (see pathway 6-hydroxymethyl-dihydropterin diphosphate biosynthesis I for the biosynthesis of the former). The consecutive action of the FolK, FolP, FolC, and FolA enzymes finally produces the final product, tetrahydropteroyl mono-L-glutamate [PMID 12039964]. In plants the pterin moiety is formed from GTP in the cytosol, which couples to pABA (synthesized in plastids) in mitochondria followed by subsequent glutamylation and reduction steps which may take place in cytosol, mitochondria and plastids [PMID 11960743, 11752472]. The recent discovery that folylpolyglutamate synthases are present in cytosol, mitochondria and plastids with each of them encoded by a different gene in Arabidopsis thaliana [PMID 11752472] points to the fact that at least parts of the pathway can be carried out independently in those compartments. In addition to the de novo pathway, many organisms also possess salvage pathways that are used to re-synthesize tetrahydrofolate from breakdown products of folates in the cell, such as 5 or 10-formyl-tetrahydrofolate. About Folates In Animals While plants and many microorganisms can synthesize folate coenzymes by the de novo synthesis pathway, vertebrates are absolutely dependent on nutritional sources, making folate a vitamin. Food folates exist mainly as N5-methyl-tetrahydropteroyl mono-L-glutamate (5-methyl-H4PteGlun) and 10-formyl-tetrahydrofolate mono-L-glutamate (formyl-H4PteGlun) [PMID 405403]. Polyglutamyl folates are hydrolyzed to folylmonoglutamates by γ-glutamyl hydrolase, and metabolized within the enterocyte into 5-methyl-H4PteGlu1. This monoglutamyl folate coenzyme is the plasma form of the vitamin [PMID 13906633, 2736319], and is transported to peripheral tissues where it is demethylated by the vitamin B12-dependent folylpolyglutamate γ-glutamyl hydrolase to monoglutamyl tetrahydrofolate (H4PteGlu1). Insufficient supply of the vitamin in vertebrates leads to anemia in adults, and has been shown to cause neural tube malformation in human embryos [PMID 11744531]. In addition, folate defficiency has been linked to a number of other birth defects, several types of cancer, dementia, affective disorders, Down's syndrom, and serious conditions affecting pregnancy outcome (for a review, see [PMID 11001804]).
